Path2Models BMID000000140317: Glycosylphosphatidylinositol(GPI)-anchor biosynthesis
Organism: Equus caballus
11 reactions and 20 genes.
The model assigns no subsystems; reactions are grouped by the KEGG pathway of their KEGG reaction, so a group may be only a fragment of its pathway. Arrows are two-way because the pipeline did not curate directions.

reaction | equation | compartment | EC | gene rule | PMID
MNXR59963_i: R05916_c | UDP + MNXM9315 <=> UDP-N-acetyl-alpha-D-glucosamine(2-) + a 1-phosphatidyl-1D-myo-inositol | intracellular | 2.4.1.198 | PIGY or DPM2A or DPM2B or PIGQ or PIGP or PIGH or PIGC or PIGA | -
MNXR16366_i | H2O + MNXM9315 <=> acetate + MNXM7902 | intracellular | 3.5.1.89 | PIGL | -
MNXR16762_i: glycoprotein-phosphatidylinositol phosphatidohydrolase | H2O + MNXM7902 <=> a 1,2-diacylglycerol-3-phosphate + 6-(alpha-D-glucosazaniumyl)-1D-myo-inositol | intracellular | 3.1.4.50 | GPLD1 | -
MNXR16367_i: R05918_c | CoA + MNXM9282 <=> MNXM7902 + palmitoyl-CoA | intracellular | 2.3.-.- | ZNHIT3 | -
MNXR36236_i: R05919_c | Dolichyl phosphate + MNXM9293 <=> Dolichyl phosphate D-mannose + MNXM9282 | intracellular | - | PIGX or PIGM | -
MNXR36238_i: R05922_c | Dolichyl phosphate D-mannose + MNXM9301 <=> MNXM7903 + Dolichyl phosphate | intracellular | 2.4.1.- | PIGB | -
MNXR60657_i | sn-glycero-3-phosphoethanolamine zwitterion + MNXM7903 <=> MNXM13348 + 1,2-diacyl-sn-glycerol | intracellular | - | PIGF or PIGO | -
MNXR59964_i | 1,2-diacyl-sn-glycerol + MNXM9300 <=> sn-glycero-3-phosphoethanolamine zwitterion + MNXM9293 | intracellular | 2.7.-.- | PIGN | -
MNXR59966_i | sn-glycero-3-phosphoethanolamine zwitterion + MNXM9331 <=> MNXM13363 + 1,2-diacyl-sn-glycerol | intracellular | 2.7.-.- | PIGG | -
MNXR36357_i | Dolichyl phosphate + MNXM9266 <=> Dolichyl phosphate D-mannose + MNXM7903 | intracellular | - | PIGZ | -
MNXR36237_i | Dolichyl phosphate + MNXM9301 <=> Dolichyl phosphate D-mannose + MNXM9300 | intracellular | 2.4.1.- | PIGV | -

Genes: PIGY, DPM2A, DPM2B, PIGQ, PIGP, PIGH, PIGC, PIGA, PIGX, PIGM, PIGF, PIGO, PIGL, PIGB, PIGN, GPLD1, ZNHIT3, PIGV, PIGZ, PIGG